L-lysine biosynthesis via DAP pathway in Trifolium subterraneum

Class: Amino-acid biosynthesis. Proteins placed by automatic annotation (unreviewed entries).

Sub-pathway: (S)-tetrahydrodipicolinate from L-aspartate
Step 1 of 4: aspartate kinase (EC 2.7.2.4). Genes: TSUD_287080 (A0A2Z6LU46), TSUD_322920 (A0A2Z6LXS5)
  L-aspartate + ATP = 4-phospho-L-aspartate + ADP [RHEA:23776]
Step 1 of 4: aspartate kinase (EC 2.7.2.4); homoserine dehydrogenase (EC 1.1.1.3). Genes: TSUD_322290 (A0A2Z6N275), TSUD_68680 (A0A2Z6N3P7)
  L-aspartate + ATP = 4-phospho-L-aspartate + ADP [RHEA:23776]
  L-homoserine + NADP(+) = L-aspartate 4-semialdehyde + NADPH + H(+) [RHEA:15761]
Step 2 of 4: aspartate-semialdehyde dehydrogenase (EC 1.2.1.11). Genes: TSUD_73620 (A0A2Z6M2J4)
  L-aspartate 4-semialdehyde + phosphate + NADP(+) = 4-phospho-L-aspartate + NADPH + H(+) [RHEA:24284]
Step 3 of 4: 4-hydroxy-tetrahydrodipicolinate synthase (EC 4.3.3.7). Genes: TSUD_363130 (A0A2Z6LYP7), TSUD_363140 (A0A2Z6M4S1), TSUD_363150 (A0A2Z6MNM1), TSUD_319250 (A0A2Z6N0J1), TSUD_363170 (A0A2Z6N7B7), TSUD_179640 (A0A2Z6PFH4)
  L-aspartate 4-semialdehyde + pyruvate = (2S,4S)-4-hydroxy-2,3,4,5-tetrahydrodipicolinate + H2O + H(+) [RHEA:34171]
